Guanine degradation in Catharus fuscescens

Class: Purine metabolism. Proteins placed by automatic annotation (unreviewed entries).

Other members. Genes: Gda (CATFUS_R07320, A0A7L2DJI5)
